Flavobacterium_frigidarium_A4_bc51_testmultiplegenomes (TheMEMOLab/SalmonMicrobialGenomeAtlas_SMGA): Sulfur metabolism
Organism: Flavobacterium frigidarium
4 reactions and 8 genes.

reaction | equation | compartment | EC | gene rule | PMID
FXXRDO: Sulfite reductase (ferredoxin) | 3 Oxidized ferredoxin + 3 H2O + Hydrogen sulfide ⇌ 3 Reduced ferredoxin + 2 H+ + Sulfite | cytosol | - | Flavobacterium_frigidarium_A4_bc51__testmultiplegenomes.RAST.CDS.1920 | -
SADT2: Sulfate adenyltransferase | ATP + GTP + H2O + sulfate → 5-adenylyl sulfate(2-) + GDP + phosphate + Diphosphate | cytosol | 2.7.7.4 | Flavobacterium_frigidarium_A4_bc51__testmultiplegenomes.RAST.CDS.1921 and Flavobacterium_frigidarium_A4_bc51__testmultiplegenomes.RAST.CDS.1923 | -
PAAMOR: AMP,sulfite:thioredoxin-disulfide oxidoreductase(adenosine-5-phosphosulfate-forming) | H2O + Phosphoadenosine phosphosulfate + Reduced thioredoxin → AMP + 2 H+ + phosphate + Sulfite + Oxidized thioredoxin | cytosol | - | Flavobacterium_frigidarium_A4_bc51__testmultiplegenomes.RAST.CDS.1924 | -
TRDRr: Thioredoxin reductase (EC 1.8.1.9) | H+ + NADPH + Oxidized thioredoxin ⇌ NADP+ + Reduced thioredoxin | cytosol | - | Flavobacterium_frigidarium_A4_bc51__testmultiplegenomes.RAST.CDS.136 or Flavobacterium_frigidarium_A4_bc51__testmultiplegenomes.RAST.CDS.1917 or Flavobacterium_frigidarium_A4_bc51__testmultiplegenomes.RAST.CDS.2721 or Flavobacterium_frigidarium_A4_bc51__testmultiplegenomes.RAST.CDS.1653 | -

Genes: Flavobacterium_frigidarium_A4_bc51__testmultiplegenomes.RAST.CDS.1920, Flavobacterium_frigidarium_A4_bc51__testmultiplegenomes.RAST.CDS.1924, Flavobacterium_frigidarium_A4_bc51__testmultiplegenomes.RAST.CDS.1921, Flavobacterium_frigidarium_A4_bc51__testmultiplegenomes.RAST.CDS.1923, Flavobacterium_frigidarium_A4_bc51__testmultiplegenomes.RAST.CDS.136, Flavobacterium_frigidarium_A4_bc51__testmultiplegenomes.RAST.CDS.1917, Flavobacterium_frigidarium_A4_bc51__testmultiplegenomes.RAST.CDS.2721, Flavobacterium_frigidarium_A4_bc51__testmultiplegenomes.RAST.CDS.1653